Nitrate reduction (assimilation) in Saccharopolyspora phatthalungensis

Class: Nitrogen metabolism. Proteins placed by automatic annotation (unreviewed entries).

Member: assimilatory sulfite reductase (ferredoxin) (EC 1.8.7.1). Genes: BJ970_005735 (A0A840QCL7)
  hydrogen sulfide + 6 oxidized [2Fe-2S]-[ferredoxin] + 3 H2O = sulfite + 6 reduced [2Fe-2S]-[ferredoxin] + 7 H(+) [RHEA:23132]
